# Fructose and mannose metabolism - Candidatus Bodocaedibacter vickermanii
KEGG pathway pbal00051
Organism: Candidatus Bodocaedibacter vickermanii (Prokaryotes > Bacteria > Alphaproteobacteria > Bodocaedibacter)
Derived from the reference map by orthology, which does not show that the pathway is active here.
Only part of this genome's gene assignments is listed here.
Class: Metabolism > Carbohydrate metabolism

Reactions:
* D-Fructose 6-phosphate => D-Fructose 1,6-bisphosphate. ATP + D-Fructose 6-phosphate <=> ADP + D-Fructose 1,6-bisphosphate (R00756, EC 2.7.1.11). Catalysed by ATP-dependent phosphofructokinase / diphosphate-dependent phosphofructokinase: pfp (CPBP_00769).
* D-Fructose 6-phosphate <=> D-Fructose 1,6-bisphosphate. Diphosphate + D-Fructose 6-phosphate <=> Orthophosphate + D-Fructose 1,6-bisphosphate (R00764, EC 2.7.1.90). Catalysed by ATP-dependent phosphofructokinase / diphosphate-dependent phosphofructokinase: pfp.
* D-Fructose 1,6-bisphosphate <=> D-Glyceraldehyde 3-phosphate. D-Fructose 1,6-bisphosphate <=> Glycerone phosphate + D-Glyceraldehyde 3-phosphate (R01068, EC 4.1.2.13). Catalysed by fructose-bisphosphate aldolase, class I: fda (CPBP_00474).
* D-Glyceraldehyde 3-phosphate <=> Glycerone phosphate (R01015, EC 5.3.1.1). Catalysed by triosephosphate isomerase (TIM): tpiA (CPBP_00748).
* D-Fructose 1-phosphate <=> Glycerone phosphate + D-Glyceraldehyde (R02568, EC 4.1.2.13). Catalysed by fructose-bisphosphate aldolase, class I: fda.
* D-Allose 6-phosphate <=> D-Allulose 6-phosphate (R09030, EC 5.3.1.6). Catalysed by ribose 5-phosphate isomerase B: ywlF (CPBP_00710).
